Cre16.g677382 targets
Chlamydomonas reinhardtii, PlantRegMap

Method: promoter scan with the factor's binding motif, no further support

Genes with the motif in their promoter (248):
Cre08.g362500, Cre12.g546000, Cre04.g214150, Cre17.g732700, Cre17.g697350, Cre13.g571500, Cre06.g284350, Cre15.g634582, Cre14.g623600, Cre15.g641901, Cre08.g382750, Cre01.g021100, Cre08.g366579, Cre12.g534500, Cre07.g341050, Cre11.g482050, Cre09.g403750, Cre14.g610050, Cre16.g680131, Cre06.g272500, Cre12.g551800, Cre17.g715653, Cre02.g103050, Cre14.g609551, Cre06.g266200,
Cre17.g736474, Cre12.g487300, Cre17.g700700, Cre10.g438350, Cre02.g105200, Cre06.g290350, Cre10.g440800, Cre16.g684050, Cre07.g323300, Cre10.g457050, Cre03.g193600, Cre01.g003200, Cre06.g278168, Cre06.g272475, Cre02.g115500, Cre12.g486000, Cre08.g373500, Cre11.g480000, Cre04.g230046, Cre04.g224500, Cre03.g155450, Cre09.g397031, Cre01.g042300, Cre03.g191950, Cre16.g681000,
Cre02.g104100, Cre01.g003150, Cre01.g017701, Cre12.g511850, Cre16.g689766, Cre09.g386107, Cre01.g013300, Cre06.g301725, Cre04.g217911, Cre09.g410332, Cre16.g673000, Cre03.g188650, Cre03.g204801, Cre10.g439550, Cre10.g451800, Cre12.g493700, Cre06.g276150, Cre11.g482101, Cre14.g609600, Cre06.g258566, Cre09.g396549, Cre12.g547750, Cre12.g499200, Cre12.g489950, Cre11.g467769,
Cre03.g170250, Cre06.g273000, Cre14.g634150, Cre01.g040550, Cre02.g127237, Cre06.g273050, Cre11.g467726, Cre15.g634550, Cre14.g623300, Cre10.g423400, Cre12.g547250, Cre31.g758397, Cre03.g206250, Cre09.g392251, Cre02.g115567, Cre06.g278169, Cre08.g377600, Cre08.g382575, Cre12.g507001, Cre17.g696450, Cre16.g694202, Cre08.g363200, Cre07.g323650, Cre08.g384390, Cre03.g199087,
Cre16.g694500, Cre07.g352300, Cre06.g271600, Cre02.g086150, Cre07.g349000, Cre13.g604550, Cre05.g241851, Cre10.g426550, Cre17.g724276, Cre16.g667250, Cre01.g065822, Cre01.g027300, Cre12.g545750, Cre13.g583650, Cre07.g314600, Cre12.g546050, Cre16.g694201, Cre11.g467654, Cre03.g204913, Cre03.g167756, Cre01.g046850, Cre01.g044950, Cre11.g467668, Cre01.g050608, Cre09.g409728,
Cre11.g467594, Cre02.g111000, Cre04.g221150, Cre06.g262601, Cre06.g258350, Cre03.g201327, Cre03.g203600, Cre04.g215800, Cre12.g492600, Cre09.g404903, Cre02.g097334, Cre07.g314550, Cre05.g245800, Cre08.g362600, Cre08.g385300, Cre09.g404904, Cre07.g344186, Cre01.g028350, Cre03.g144827, Cre05.g239600, Cre08.g384355, Cre02.g103000, Cre02.g118801, Cre07.g331250, Cre08.g382716,
Cre12.g509150, Cre16.g673001, Cre03.g155400, Cre02.g085100, Cre03.g165169, Cre02.g104126, Cre16.g669400, Cre13.g571050, Cre16.g675450, Cre06.g299200, Cre16.g658450, Cre02.g105150, Cre05.g241630, Cre06.g268650, Cre08.g368500, Cre12.g541777, Cre02.g095142, Cre14.g620500, Cre02.g076000, Cre03.g154550, Cre06.g278138, Cre01.g018700, Cre08.g360444, Cre02.g095000, Cre06.g287200,
Cre03.g145387, Cre03.g144847, Cre17.g698532, Cre06.g278094, Cre03.g145407, Cre02.g104876, Cre16.g685501, Cre11.g467727, Cre03.g201439, Cre13.g607450, Cre25.g756297, Cre17.g737400, Cre06.g263550, Cre14.g623576, Cre03.g146367, Cre08.g368550, Cre09.g387356, Cre03.g146207, Cre13.g588405, Cre14.g632807, Cre07.g314833, Cre01.g004550, Cre01.g031300, Cre03.g170300, Cre02.g085950,
Cre03.g178350, Cre12.g550600, Cre06.g307200, Cre03.g203550, Cre17.g714450, Cre14.g632831, Cre05.g243453, Cre13.g571450, Cre03.g170450, Cre13.g607400, Cre14.g622850, Cre14.g629880, Cre05.g234649, Cre03.g192000, Cre03.g154050, Cre12.g550650, Cre17.g736511, Cre08.g366600, Cre11.g478950, Cre08.g373375, Cre09.g392867, Cre16.g669452, Cre02.g095050, Cre06.g294776, Cre08.g385675,
Cre09.g390689, Cre06.g293750, Cre07.g333100, Cre19.g751247, Cre11.g467593, Cre06.g278093, Cre14.g628850, Cre16.g674000, Cre08.g359450, Cre17.g709750, Cre12.g528700, Cre11.g467624, Cre08.g358553, Cre05.g237910, Cre15.g643028, Cre17.g712771, Cre22.g753847, Cre02.g074511, Cre03.g154600, Cre06.g295150, Cre04.g228250, Cre10.g443900, Cre08.g382560
